Ascorbate and aldarate metabolism - Marinobacter metalliresistant
KEGG pathway mmee00053
Organism: Marinobacter metalliresistant (Prokaryotes > Bacteria > other Gammaproteobacteria > Marinobacter)
The steps and any description are KEGG's general ones. This genome's genes are matched to them by orthology.
Class: Metabolism > Carbohydrate metabolism

## UDP-GlcA/GalA biosynthesis, UDP-Glc => UDP-GlcA => UDP-GalA (module M00999, complete in this genome)
1) UDP-glucose => UDP-glucuronate. UDP-glucose + H2O + 2 NAD+ <=> UDP-glucuronate + 2 NADH + 2 H+ (R00286, EC 1.1.1.22). Catalysed by UDPglucose 6-dehydrogenase: NLK58_03940.
2) UDP-glucuronate <=> UDP-D-galacturonate (R01385, EC 5.1.3.6). Catalysed by UDP-glucuronate 4-epimerase: NLK58_03815.

## Further reactions
D-Glucuronolactone <=> D-Glucarate. D-Glucuronolactone + NAD+ + 2 H2O <=> D-Glucarate + NADH + H+ (R02957, EC 1.2.1.3). Catalysed by aldehyde dehydrogenase (NAD+): NLK58_14480.
2,5-Dioxopentanoate <=> 2-Oxoglutarate. 2,5-Dioxopentanoate + NADP+ + H2O <=> 2-Oxoglutarate + NADPH + H+ (R00264, EC 1.2.1.3). Catalysed by aldehyde dehydrogenase (NAD+): NLK58_14480.

## Modules complete in this genome
UDP-GlcA/GalA biosynthesis, UDP-Glc => UDP-GlcA => UDP-GalA (M00999)
